# Base excision repair - Podospora pseudopauciseta
KEGG pathway ppsp03410
Organism: Podospora pseudopauciseta (Eukaryotes > Fungi > Ascomycetes > Sordariomycetes)
The steps and any description are KEGG's general ones. This genome's genes are matched to them by orthology.
Only part of this genome's gene assignments is listed here.
Class: Genetic Information Processing > Replication and repair

Base excision repair (BER) is the predominant DNA damage repair pathway for the processing of small base lesions, derived from oxidation and alkylation damages. BER is normally defined as DNA repair initiated by lesion-specific DNA glycosylases and completed by either of the two sub-pathways: short-patch BER where only one nucleotide is replaced and long-patch BER where 2-13 nucleotides are replaced. Each sub-pathway of BER relies on the formation of protein complexes that assemble at the site of the DNA lesion and facilitate repair in a coordinated fashion. This process of complex formation appears to provide an increase in specificity and efficiency to the BER pathway, thereby facilitating the maintenance of genome integrity by preventing the accumulation of highly toxic repair intermediates.

Genes:
  MAG1 (QC763_212990): DNA-3-methyladenine glycosylase II [K01247; EC 3.2.2.21]
  POL2 (QC763_503400): DNA polymerase epsilon subunit 1 [K02324; EC 2.7.7.7]
  DPB2 (QC763_200540): DNA polymerase epsilon subunit 2 [K02325; EC 2.7.7.7]
  POL3 (QC763_210460): DNA polymerase delta subunit 1 [K02327; EC 2.7.7.7]
  cdc1 (QC763_205850): DNA polymerase delta subunit 2 [K02328]
  MIP1 (QC763_707570): DNA polymerase gamma 1 [K02332; EC 2.7.7.7]
  QC763_601245: hypothetical protein [K03504]
  QC763_305790: hypothetical protein [K03505]
  QC763_507310: uncharacterized protein [K03575; EC 3.2.2.31]
  UNG1 (QC763_108860): uracil-DNA glycosylase [K03648; EC 3.2.2.27]
  OGG1 (QC763_117800): N-glycosylase/DNA lyase [K03660; EC 3.2.2.-, 4.2.99.18]
  FEN1 (QC763_509590): flap endonuclease-1 [K04799; EC 3.1.-.-]
  POL30 (QC763_110930): proliferating cell nuclear antigen [K04802]
  pnk1 (QC763_502490): DNA kinase/phosphatase Pnk1 [K08073; EC 3.1.3.32, 2.7.1.78]
  QC763_406840: hypothetical protein [K10563; EC 3.2.2.23, 4.2.99.18]
  cdc17 (QC763_710060): DNA ligase 1 [K10747; EC 6.5.1.1, 6.5.1.6, 6.5.1.7]
  rfc1 (QC763_309070): replication factor C subunit 1 [K10754]
  RFC2 (QC763_113260): replication factor C subunit 2/4 [K10755]
  RFC4 (QC763_202820): replication factor C subunit 2/4 [K10755]
  RFC5 (QC763_307820): replication factor C subunit 3/5 [K10756]
  RFC3 (QC763_311490): replication factor C subunit 3/5 [K10756]
  APN1 (QC763_110510): AP endonuclease 1 [K10771; EC 3.1.11.2]
  NTH1_1 (QC763_202170): endonuclease III [K10773; EC 3.2.2.-, 4.2.99.18]
  HNT3 (QC763_608770): aprataxin [K10863; EC 3.6.1.70, 3.6.1.71, 3.6.1.72]
  thp1 (QC763_102290): thymine-DNA glycosylase [K20813; EC 3.2.2.29]
